One subsystem of EMBL GEMs Thermanaeromonas toyohensis ToBE, a genome-scale metabolic model of Thermanaeromonas toyohensis ToBE: 12 reactions and 9 genes.
The model file names no subsystems; reactions are grouped by the subsystem or pathway that their identifiers have in BiGG, VMH, KEGG or MetaCyc, so a group may be only a fragment of its pathway.

1. Acyl Carrier Protein Synthase, EC 3.6.1.-
   CoA + H2O => 2 H+ + Pantetheine 4'-phosphate + Adenosine 3',5'-bisphosphate  (cytosol)
   Genes: WP_084663497.1

2. Futalosine synthase
   Chorismate + H+ + IMP + Phosphoenolpyruvate => CO2 + 2 Phosphate + Pyruvate + Futalosine  (cytosol)
   Genes: WP_084665789.1

3. Futalosine hydrolase, EC 3.2.2.26
   H2O + Futalosine => Hypoxanthine + De-hypoxanthine futalosine  (cytosol)

4. Dehypoxanthinylfutalosine cyclase
   2 S-Adenosyl-L-methionine + 2 Flavodoxin reduced + De-hypoxanthine futalosine => 2 5'-Deoxyadenosine + 2 Flavodoxin semi oxidized + 2 L-Methionine + Cyclic de-hypoxanthine futalosine  (cytosol)
   Genes: WP_084665788.1 or WP_084665790.1

5. 1,4-dihydroxy-6-naphthoate synthase
   Cyclic de-hypoxanthine futalosine => 1,4-Dihydroxy-2-naphthoate + D-Glyceraldehyde  (cytosol)

6. Hydroxymethylpyrimidine kinase (CTP)
   4-Amino-5-hydroxymethyl-2-methylpyrimidine + CTP => 4-Amino-2-methyl-5-phosphomethylpyrimidine + CDP + H+  (cytosol)
   Genes: WP_084664530.1

7. Hydroxymethylpyrimidine kinase (UTP)
   4-Amino-5-hydroxymethyl-2-methylpyrimidine + UTP => 4-Amino-2-methyl-5-phosphomethylpyrimidine + H+ + UDP  (cytosol)
   Genes: WP_084664530.1

8. Hydroxymethylpyrimidine kinase (GTP)
   4-Amino-5-hydroxymethyl-2-methylpyrimidine + GTP => 4-Amino-2-methyl-5-phosphomethylpyrimidine + GDP + H+  (cytosol)
   Genes: WP_084664530.1

9. 5,10-methylenetetrahydrofolate reductase (FADH2), EC 1.7.99.5
   FADH2 + H+ + 5,10-Methylenetetrahydrofolate => 5-Methyltetrahydrofolate + FAD  (cytosol)
   Genes: WP_084665681.1

10. Phosphopantothenate-cysteine ligase, EC 6.3.2.5
   D-4'-Phosphopantothenate + CTP + L-Cysteine => N-((R)-4-Phosphopantothenoyl)-L-cysteine + CDP + H+ + Phosphate  (cytosol)
   Genes: WP_084664555.1

11. Oxygen Independent coproporphyrinogen-III oxidase
   2 S-Adenosyl-L-methionine + Coproporphyrinogen III + 2 NADPH + 2 Ferredoxin (oxidized form 4:2) => 2 CO2 + 2 5'-Deoxyadenosine + 2 H+ + 2 L-Methionine + 2 NADP+ + Protoporphyrinogen IX + 2 Ferredoxin (reduced form 4:2)  (cytosol)
   Genes: WP_084664158.1

12. 2C-methyl-D-erythritol 2,4 cyclodiphosphate dehydratase
   2-C-methyl-D-erythritol 2,4-cyclodiphosphate + H+ + Ferredoxin (reduced form 4:2) => 1-hydroxy-2-methyl-2-(E)-butenyl 4-diphosphate + H2O + Ferredoxin (oxidized form 4:2)  (cytosol)
   Genes: WP_084664888.1

Subsystem: Vitamins and Cofactor Biosynthesis